Organism: Oryza barthii
Source: ObarthiiCyc enzyme list, placed on PMN pathways by enzyme name (computationally predicted pathway/genome database)

Reactions in order:
1. ATP + L-methionine + H2O => S-adenosyl-L-methionine + phosphate + diphosphate (EC 2.5.1.6)
   enzyme: methionine adenosyltransferase, encoded by OBART05G02470, OBART01G12260, OBART01G12280, OBART01G13590
2. S-adenosyl-L-methionine => H+ + S-methyl-5'-thioadenosine + 1-aminocyclopropane-1-carboxylate (EC 4.4.1.14)
   enzyme: 1-aminocyclopropane-1-carboxylate synthase, encoded by OBART04G22590, OBART06G01820, OBART03G22280, OBART03G32730, OBART05G06230, OBART01G05940, OBART05G11560
3. S-methyl-5'-thioadenosine + H2O => 5-(methylsulfanyl)-D-ribose + adenine (EC 3.2.2.9, 3.2.2.16)
   enzyme: 5'-methylthioadenosine nucleosidase, encoded by OBART06G00780, OBART06G00800, OBART05G07920, OBART01G08170
4. ATP + 5-(methylsulfanyl)-D-ribose => H+ + ADP + S-methyl-5-thio-α-D-ribose 1-phosphate (EC 2.7.1.100)
   enzyme: MTR kinase, encoded by OBART04G29010, OBART04G09920
5. S-methyl-5-thio-α-D-ribose 1-phosphate => 5-(methylsulfanyl)-ribulose 1-phosphate (EC 5.3.1.23)
   enzyme: 5-methylthioribose-1-phosphate isomerase, encoded by OBART11G06820
6. 5-(methylsulfanyl)-ribulose 1-phosphate => 5-(methylsulfanyl)-2,3-dioxopentyl 1-phosphate + H2O (EC 4.2.1.109)
   enzyme: methylthioribulose-1-phosphate dehydratase, encoded by OBART11G13580
7. 5-(methylsulfanyl)-2,3-dioxopentyl 1-phosphate => H+ + 2-hydroxy-5-(methylsulfanyl)-3-oxopent-1-enyl 1-phosphate (EC 5.3.2.5)
   no enzyme is linked to this step in the database
8. 2-hydroxy-5-(methylsulfanyl)-3-oxopent-1-enyl 1-phosphate + H2O => 1,2-dihydroxy-5-(methylsulfanyl)pent-1-en-3-one + phosphate (EC 3.1.3.87)
   no enzyme is linked to this step in the database
9. 1,2-dihydroxy-5-(methylsulfanyl)pent-1-en-3-one + dioxygen => H+ + 4-(methylsulfanyl)-2-oxobutanoate + formate (EC 1.13.11.54)
   enzyme: 1,2-dihydroxy-5-(methylthio)pent-1-en-3-one:oxygen oxidoreductase (formate-forming), encoded by OBART03G04620, OBART04G08180, OBART10G10160, OBART10G10170
10. 2-oxoglutaramate + L-methionine <=> L-glutamine + 4-(methylsulfanyl)-2-oxobutanoate (EC 2.6.1)
   enzyme: 2-oxo-4-methylthiobutanoate-glutamine aminotransferase, encoded by OBART09G12550, OBART10G13720
11. 2-oxoglutaramate + H2O => 2-oxoglutarate + ammonium (EC 3.5.1.3, 3.5.1.111)
   no enzyme is linked to this step in the database

Genes (25): OBART05G02470, OBART01G12260, OBART01G12280, OBART01G13590, OBART04G22590, OBART06G01820, OBART03G22280, OBART03G32730, OBART05G06230, OBART01G05940, OBART05G11560, OBART06G00780, OBART06G00800, OBART05G07920, OBART01G08170, OBART04G29010, OBART04G09920, OBART11G06820, OBART11G13580, OBART03G04620, OBART04G08180, OBART10G10160, OBART10G10170, OBART09G12550, OBART10G13720

Pathway name: L-methionine salvage cycle II (plants)

Identifier: PWY-7270
Synonyms: 5'-methylthioadenosine cycle; superpathway of L-methionine recycling (plants); MTA cycle; Yang cycle
Pathway class: L-methionine Salvage
Sub-pathways: S-methyl-5-thio-α-D-ribose 1-phosphate degradation I; S-methyl-5'-thioadenosine degradation I; S-adenosyl-L-methionine biosynthesis
Linked pathways: S-adenosyl-L-methionine -> spermidine biosynthesis I -> spermine biosynthesis; 1-aminocyclopropane-1-carboxylate -> ethylene biosynthesis I (plants)
Evidence in the reference record: experimental
References: PMID 19946895, 20345605

Summary (from the reference record of this pathway):
The biosynthesis of several important metabolites involves the consumption of L-methionine through the utilization of S-adenosyl-L-methionine (SAM), in a reaction that releases S-methyl-5'-thioadenosine (MTA). These metabilites include polyamines (see spermine biosynthesis, spermidine biosynthesis I and aminopropylcadaverine biosynthesis), ethene (see ethylene biosynthesis I (plants)), and bacterial auto-inducers (see autoinducer AI-1 biosynthesis). S-methyl-5'-thioadenosine is a strong inhibitor of polyamine biosynthesis and transmethylation reactions, and its concentration is tightly regulated through the methionine salvage cycle, where MTA is recycled through a series of reactions back to L-methionine. The methionine salvage pathway, also called the Yang cycle, is present with some variations in all types of organisms [PMID 19946895] (Escherichia coli is a notorious exception). It has been partially characterized from a number of organisms, including bacteria [PMID 8227039, 7852397, 8694776, 9880484, 11371200], plants, yeast [PMID 3906034], protozoal parasites [PMID 8585735, 11443076] and rat [PMID 7007366, 7068632, 7852397]. The pathway was best studied in the Gram-negative bacterium Klebsiella pneumoniae. While most of the pathway is conserved among all organisms, several variants exist that differ in the initial steps of the pathway, between S-methyl-5'-thioadenosine (MTA) and 5-methylthioribulose 1-phosphate (MTRP). These variants, describing bacteria and plants, higher eukaryotes, and protozoa, are described by several pathways under S-methyl-5'-thioadenosine Degradation. This metabolic differences in the early steps of the methionine salvage pathway are being exploited for developing new drugs targeted against pathogenic microorganisms [PMID 2854458, 2153115, 1929327]. Several variants of the methionine salvage cycle are available in MetaCyc. The pathway shown here operates in plants and includes a reaction leading to ethene biosynthesis. About This Pathway The pathway shown here depicts the formation of MTA by the production of ethene, although MTA is also formed during the biosynthesis of other compounds, such polyamines (as described in L-methionine salvage cycle I (bacteria and plants)) and phytosiderophores (as described in 2'-deoxymugineic acid phytosiderophore biosynthesis). The pathway was discovered in plants by Baur and Yang while studying ethylene biosynthesis in apple fruit tissue. They noticed that although initial methionine quantities were only sufficient for the production of ethylene for a few hours, ethylene was being produced for months. Since no volatile sulfur was detected, they had concluded that the methionine pool had to be replenished during ethylene production. Indeed, the pathway plays an important role in plants by preventing the depletion of methionine pools during times of ethylene production. When 1-aminocyclopropane-1-carboxylate is siphoned off to produce ethylene, the methylthio group of S-methyl-5'-thioadenosine (MTA) is recycled to methionine via this pathway. Unlike in higher eukaryotes, where the recycling of MTA to methionine starts with phosphorolytic cleavage by EC 2.4.2.28, S-methyl-5′-thioadenosine phosphorylase to yield S-methyl-5-thio-α-D-ribose 1-phosphate, in most bacteria and plants this conversion is achieved by the action of two enzymes - EC 3.2.2.16, methylthioadenosine nucleosidase and EC 2.7.1.100, S-methyl-5-thioribose kinase, via the intermediate S-methyl-5-thio-D-ribose [PMID 8694776, 10574451] (see S-methyl-5'-thioadenosine degradation I). Once S-methyl-5-thio-α-D-ribose 1-phosphate is formed, it is recycled back to L-methionine in 6 steps, comprising an isomerase, a dehydratase, an enolase, a phosphatase, an oxygenase, and a transaminase. The last enzyme, a glutamine-dependent transaminase, produces the byproduct 2-oxoglutaramate, which is believed to be toxic. Thus an additional enzyme, an ω-amidase that converts the latter to 2-oxoglutarate, is also considered a part of the pathway [PMID 24837359]. A note about EC 1.13.11.54, acireductone dioxygenase [iron(II)-requiring] The reaction catalyzed by EC 1.13.11.54, acireductone dioxygenase [iron(II)-requiring], can occur non-enzymatically in the presence of air. It is yet unknown whether the non-enzymatic reaction occurs in vivo [PMID 7852397]. If the enzyme that usually catalyzes this reaction binds a Ni2+ instead of Fe2+, it catalyzes a different reaction (EC 1.13.11.53, acireductone dioxygenase (Ni2+-requiring)), forming a shunt of the methionine salvage pathway (see 3-methylthiopropanoate biosynthesis) [PMID 7852397, 9880484, 11371200]. While the purpose of this shunt is yet unknown, it has been suggested that it may provide a mechanism for regulating L-methionine levels in vivo [PMID 11371200].
